Organism: Brassica oleracea
Source: MapMan bin assignment (PLAZA 5.0)

Ribonucleoside-diphosphate reductase heterodimer (5):
BolC7t41864H, BolC2t11438H, BolC7t43447H, BolC3t20035H, BolC7t44130H

Thymidylate synthase (4):
BolC1t00410H, BolC3t15626H, BolC3t17974H, BolC7t46493H

MapMan bin: Nucleotide metabolism > deoxynucleotides > biosynthesis
Identifier: 6.3.1
Parent bin: Nucleotide metabolism > deoxynucleotides
Child terms with annotated genes: Nucleotide metabolism > deoxynucleotides > biosynthesis > ribonucleoside-diphosphate reductase heterodimer (5); Nucleotide metabolism > deoxynucleotides > biosynthesis > thymidylate synthase (4)
